Cell wall biosynthesis in Kallipyga gabonensis DSM 100575
Subsystem of AGORA2 Kallipyga gabonensis DSM 100575, a genome-scale metabolic model of Kallipyga gabonensis DSM 100575, version 2.01. It holds 36 reactions and 20 genes.
Reactions are grouped by the subsystem they have in other AGORA2 strains.

1. N-Acetyl-D-glucosamine(anhydrous)N-Acetylmuramyl-tripeptide amidase (AGM3PA)
   N-Acetyl-D-glucosamine(anhydrous)N-Acetylmuramyl-tripeptide + H2O → L-alanine-D-glutamate-meso-2,6-diaminoheptanedioate + N-Acetyl-D-glucosamine(anhydrous)N-Acetylmuramic acid  (cytoplasm)
   Genes: BN2373_RS04025 or BN2373_RS01860 or BN2373_RS07540 or BN2373_RS04395 or BN2373_RS04240 or BN2373_RS00065

2. N-Acetyl-D-glucosamine(anhydrous)N-Acetylmuramyl-tetrapeptide amidase (AGM4PA)
   N-Acetyl-D-glucosamine(anhydrous)N-Acetylmuramyl-tetrapeptide + H2O → L-alanine-D-glutamate-meso-2,6-diaminoheptanedioate-D-alanine + N-Acetyl-D-glucosamine(anhydrous)N-Acetylmuramic acid  (cytoplasm)
   Genes: BN2373_RS01860 or BN2373_RS07540 or BN2373_RS04025 or BN2373_RS04395 or BN2373_RS00065 or BN2373_RS04240

3. anhydrous-N-Acetylmuramyl-tripeptide amidase (AM3PA)
   1,6-anhydrous-N-Acetylmuramyl-tripeptide + H2O → L-alanine-D-glutamate-meso-2,6-diaminoheptanedioate + 1,6-anhydrous-N-Acetylmuramate  (cytoplasm)
   Genes: BN2373_RS04025 or BN2373_RS07540 or BN2373_RS01860 or BN2373_RS04395 or BN2373_RS00065 or BN2373_RS04240

4. anhydrous-N-Acetylmuramyl-tetrapeptide amidase (AM4PA)
   1,6-anhydrous-N-Acetylmuramyl-tetrapeptide + H2O → L-alanine-D-glutamate-meso-2,6-diaminoheptanedioate-D-alanine + 1,6-anhydrous-N-Acetylmuramate  (cytoplasm)
   Genes: BN2373_RS07540 or BN2373_RS01860 or BN2373_RS04025 or BN2373_RS00065 or BN2373_RS04240 or BN2373_RS04395

5. CDP-glycerol polyglycerophosphate glycerophosphotransferase (CDPGLYCGPT)
   N-Acetyl-beta-D-mannosaminyl-1,4-N-acetyl-D- glucosaminyldiphosphoundecaprenol + 45 CDPglycerol ⇌ 45 CMP + 45 H+ + Prenol-45n teichoic acid  (cytoplasm)

6. D-alanine-polyphosphoribitol ligase (ALAPGPL)
   45 D-alanine + 45 ATP + Prenol-45n teichoic acid → 45 AMP + 45 H2O + 45 Diphosphate + Prenol-45n teichoic acid-alanine substituted  (cytoplasm)

7. Teichoic acid D-alanine substituted export (TECAAE)
   Peptidoglycan polymer (n-1 subunits) + Prenol-45n teichoic acid-alanine substituted ⇌ glycerol teichoic acid (n=45), linked, D-ala substituted + Undecaprenyl phosphate  (cytoplasm)

8. UDP-N-acetylglucosamine:undecaprenylphosphate N-acetylglucosamine -1-phosphate transferase (ACGAMT), EC 2.7.8.33
   UDP-N-acetyl-alpha-D-glucosamine(2-) + Undecaprenyl phosphate → UMP + Undecaprenyl diphospho N-acetyl-glucosamine  (cytoplasm)

9. Minor teichoic acid synthesis (n=30) (TECA4S)
   H2O + 30 UDP-N-acetyl-D-galactosamine(2-) + 30 UDPglucose ⇌ minor teichoic acid (acetylgalactosamine glucose phosphate, n=30) + 30 UDP + 30 UMP  (cytoplasm)

10. phospho-N-acetylmuramoyl-pentapeptide-transferase (gamma-glutamate) (PAPPT2), EC 2.7.8.13
   UDP-N-acetylmuramoyl-L-alanyl-gamma-D-glutamyl-L-lysyl-D-alanyl-D-alanine + Undecaprenyl phosphate → Undecaprenyl-diphospho-N-acetylmuramoyl-L-alanyl-gamma-D-glutamyl-L-lysyl-D-alanyl-D-alanine + UMP  (cytoplasm)
   Genes: BN2373_RS06225

11. UDP-N-acetylglucosamine-N-acetylmuramyl-(pentapeptide)pyrophosphoryl-undecaprenol N-acetylglucosamine transferase (UAGPT2), EC 2.4.1.227
   Undecaprenyl-diphospho-N-acetylmuramoyl-L-alanyl-gamma-D-glutamyl-L-lysyl-D-alanyl-D-alanine + UDP-N-acetyl-alpha-D-glucosamine(2-) → H+ + Undecaprenyl-diphospho-N-acetylmuramoyl-(N-acetylglucosamine)-L-alanyl-gamma-D-glutamyl-L-lysyl-D-alanyl-D-alanine + UDP  (cytoplasm)
   Genes: BN2373_RS02430

12. phospho-N-acetylmuramoyl-pentapeptide-transferase (meso-2,6-diaminopimelate) (PAPPT3), EC 2.7.8.13
   Undecaprenyl phosphate + UDP-N-acetylmuramoyl-L-alanyl-D-glutamyl-meso-2,6-diaminopimeloyl-D-alanyl-D-alanine → Undecaprenyl-diphospho-N-acetylmuramoyl-L-alanyl-D-glutamyl-meso-2,6-diaminopimeloyl-D-alanyl-D-alanine + UMP  (cytoplasm)
   Genes: BN2373_RS06225

13. UDP-N-acetylglucosamine-N-acetylmuramyl-(pentapeptide)pyrophosphoryl-undecaprenol N-acetylglucosamine transferase (UAGPT3), EC 2.4.1.227
   UDP-N-acetyl-alpha-D-glucosamine(2-) + Undecaprenyl-diphospho-N-acetylmuramoyl-L-alanyl-D-glutamyl-meso-2,6-diaminopimeloyl-D-alanyl-D-alanine → H+ + Undecaprenyl-diphospho-N-acetylmuramoyl-(N-acetylglucosamine)-L-ala-D-glu-meso-2,6-diaminopimeloyl-D-ala-D-ala + UDP  (cytoplasm)
   Genes: BN2373_RS02430

14. Peptidoglycan subunit synthesis (PEPGLY)
   Peptidoglycan polymer (n-1 subunits) + H+ + Undecaprenyl-diphospho-N-acetylmuramoyl-(N-acetylglucosamine)-L-ala-D-glu-meso-2,6-diaminopimeloyl-D-ala-D-ala → Peptidoglycan polymer (n subunits) + CO2 + Undecaprenyl diphosphate  (cytoplasm)
   Genes: BN2373_RS06175

15. undecaprenyl-diphosphatase (UDCPDP), EC 3.6.1.27
   H2O + Undecaprenyl diphosphate → H+ + phosphate + Undecaprenyl phosphate  (cytoplasm)
   Genes: BN2373_RS03060

16. Teichoic acid glucose substituted export (TECAGE)
   Peptidoglycan polymer (n-1 subunits) + Prenol-45n teichoic acid-glucose substituted ⇌ glycerol teichoic acid (n=45), linked, glucose substituted + Undecaprenyl phosphate  (cytoplasm)

17. Teichoic acid unsubstituted export (TECAUE)
   Peptidoglycan polymer (n-1 subunits) + Prenol-45n teichoic acid ⇌ glycerol teichoic acid (n=45), linked, unsubstituted + Undecaprenyl phosphate  (cytoplasm)

18. Polyglycerol-phosphate alpha-glucosyltransferase (PGPGT)
   Prenol-45n teichoic acid + 45 UDPglucose ⇌ 45 H+ + Prenol-45n teichoic acid-glucose substituted + 45 UDP  (cytoplasm)

19. glucosamine-1-phosphate N-acetyltransferase (G1PACT), EC 2.3.1.157
   Acetyl-CoA + D-Glucosamine 1-phosphate → N-Acetyl-D-glucosamine 1-phosphate + CoA + H+  (cytoplasm)
   Genes: BN2373_RS07300 and BN2373_RS07300

20. murein D,D-carboxypeptidase (murein5px4p) (periplasm) (MDDCP1)
   H2O + two disacharide linked murein units, pentapeptide crosslinked tetrapeptide (A2pm->D-ala) (middle of chain) ⇌ D-alanine + two disacharide linked murein units, tetrapeptide corsslinked tetrapeptide (A2pm->D-ala) (middle of chain)  (cytoplasm)
   Genes: BN2373_RS01865 or BN2373_RS01950 or BN2373_RS04440

21. murein D,D-carboxypeptidase (murein5p4p) (periplasm) (MDDCP4)
   H2O + two linked disacharide pentapeptide and tetrapeptide murein units (uncrosslinked, middle of chain) ⇌ D-alanine + two linked disacharide tetrapeptide murein units (uncrosslinked, middle of chain)  (cytoplasm)
   Genes: BN2373_RS01865 or BN2373_RS01950 or BN2373_RS04440

22. Stearoyl-lipoteichoic acid synthesis n=24 unlinked D-alanine substituted (TECA3S180)
   24 D-alanine + 24 ATP + Stearoyllipoteichoic acid (n=24), linked, unsubstituted → 24 AMP + 24 H2O + 24 Diphosphate + Stearoyllipoteichoic acid (n=24), linked, D-alanine substituted  (cytoplasm)

23. murein D,D-endopeptidase (murein4px4p) (periplasm) (MDDEP1)
   H2O + two disacharide linked murein units, tetrapeptide corsslinked tetrapeptide (A2pm->D-ala) (middle of chain) ⇌ two linked disacharide tetrapeptide murein units (uncrosslinked, middle of chain)  (cytoplasm)
   Genes: BN2373_RS01865 or BN2373_RS01950 or BN2373_RS04440

24. murein D,D-endopeptidase (murein4px4px4p) (periplasm) (MDDEP4)
   H2O + three disacharide linked murein units (tetrapeptide crosslinked tetrapeptide (A2pm->D-ala) & tetrapeptide corsslinked tetrapepti... <Preview truncated at 128 characters> ⇌ three disacharide linked murein units (tetrapeptide crosslinked tetrapeptide (A2pm->D-ala), one uncrosslinked tetrapaptide) (mid... <Preview truncated at 128 characters>  (cytoplasm)
   Genes: BN2373_RS01950 or BN2373_RS04440 or BN2373_RS01865

25. phosphoglucosamine mutase (PGAMT), EC 5.4.2.10
   D-Glucosamine 1-phosphate ⇌ D-Glucosamine 6-phosphate  (cytoplasm)
   Genes: BN2373_RS01730

26. Stearoyl-UDP-glucosyltransferase monoglucosyl (SUDPMGT)
   1,2-Diacyl-sn-glycerol (dioctadecanoyl, n-C18:0) + UDPglucose → H+ + Monoglucosyl-1,2 distearoylglycerol + UDP  (cytoplasm)

27. Stearoyl-UDP-glucosyltransferase diglucosyl (SUDPDGT)
   Monoglucosyl-1,2 distearoylglycerol + UDPglucose → Diglucosyl-1,2 distearoylglycerol + H+ + UDP  (cytoplasm)

28. stearoyl-lipoteichoic acid synthesis (n=24), linked, unsubstituted (TECA1S180), EC 2.7.8.12
   24 CDPglycerol + Diglucosyl-1,2 distearoylglycerol ⇌ 24 CMP + 24 H+ + Stearoyllipoteichoic acid (n=24), linked, unsubstituted  (cytoplasm)

29. Stearoyl-lipoteichoic acsd synthesis n=24 linked glucose substituted (TECA2S180)
   Stearoyllipoteichoic acid (n=24), linked, unsubstituted + 24 UDPglucose ⇌ 24 H+ + Stearoyllipoteichoic acid (n=24), linked, glucose substituted + 24 UDP  (cytoplasm)

30. stearoyl-lipoteichoic acid synthesis (n=24), linked, N-acetylglucosamine substituted (TECA5S180), EC 2.7.8.-
   Stearoyllipoteichoic acid (n=24), linked, unsubstituted + 24 UDP-N-acetyl-alpha-D-glucosamine(2-) ⇌ 24 H+ + Stearoyllipoteichoic acid (n=24), linked, N-acetyl-D-glucosamine + 24 UDP  (cytoplasm)

31. UDP-N-acetylmuramoyl-L-alanyl-D-glutamyl-L-lysine:alanyl-D-alanine (UAAGLAA)
   D-Alanyl-D-alanine + ATP + UDP-N-acetylmuramoyl-L-alanyl-gamma-D-glutamyl-L-lysine ⇌ ADP + H+ + phosphate + UDP-N-acetylmuramoyl-L-alanyl-gamma-D-glutamyl-L-lysyl-D-alanyl-D-alanine  (cytoplasm)
   Genes: BN2373_RS02415

32. UDP-N-acetylenolpyruvoylglucosamine reductase (UAPGR), EC 1.1.1.158
   H+ + NADPH + UDP-N-acetyl-3-O-(1-carboxyvinyl)-D-glucosamine → NADP+ + UDP-N-acetylmuramate  (cytoplasm)
   Genes: BN2373_RS01505

33. UDP-N-acetylmuramoyl-L-alanine synthetase (UAMAS), EC 6.3.2.8
   L-alanine + ATP + UDP-N-acetylmuramate → ADP + H+ + phosphate + UDP-N-acetylmuramoyl-L-alanine  (cytoplasm)
   Genes: BN2373_RS07305

34. UDP-N-acetylmuramoyl-L-alanyl-D-glutamate synthetase (UAMAGS), EC 6.3.2.9
   ATP + D-Glutamate + UDP-N-acetylmuramoyl-L-alanine → ADP + H+ + phosphate + UDP-N-acetylmuramoyl-L-alanyl-D-glutamate  (cytoplasm)
   Genes: BN2373_RS06230

35. UDP-N-acetylmuramoyl-L-alanyl-D-glutamyl-meso-2,6-diaminopimelate synthetase (UAAGDS), EC 6.3.2.13
   meso-2,6-Diaminoheptanedioate + ATP + UDP-N-acetylmuramoyl-L-alanyl-D-glutamate → ADP + H+ + phosphate + UDP-N-acetylmuramoyl-L-alanyl-D-gamma-glutamyl-meso-2,6-diaminopimelate  (cytoplasm)
   Genes: BN2373_RS06505

36. UDP-N-acetylmuramoyl-L-alanyl-D-glutamyl-meso-2,6-diaminopimeloyl-D-alanyl-D-alanine synthetase (UGMDDS), EC 6.3.2.15
   D-Alanyl-D-alanine + ATP + UDP-N-acetylmuramoyl-L-alanyl-D-gamma-glutamyl-meso-2,6-diaminopimelate → ADP + H+ + phosphate + UDP-N-acetylmuramoyl-L-alanyl-D-glutamyl-meso-2,6-diaminopimeloyl-D-alanyl-D-alanine  (cytoplasm)
   Genes: BN2373_RS02415

Genes: BN2373_RS04025, BN2373_RS01860, BN2373_RS07540, BN2373_RS04395, BN2373_RS04240, BN2373_RS00065, BN2373_RS07300, BN2373_RS01865, BN2373_RS01950, BN2373_RS04440, BN2373_RS06225, BN2373_RS06175, BN2373_RS01730, BN2373_RS06505, BN2373_RS02415, BN2373_RS02430, BN2373_RS06230, BN2373_RS07305, BN2373_RS01505, BN2373_RS03060